One subsystem of EMBL GEMs Pseudomonas yangmingensis DSM 24213, a genome-scale metabolic model of Pseudomonas yangmingensis DSM 24213: 33 reactions and 29 genes.
The model file names no subsystems; reactions are grouped by the subsystem or pathway that their identifiers have in BiGG, VMH, KEGG or MetaCyc, so a group may be only a fragment of its pathway.

- N2-Acetyl-L-ornithine + H2O => Acetate + Ornithine in the cytosol. Acetylornithine deacetylase (EC 3.5.1.16), encoded by WP_093472482.1.
- Carbamoyl phosphate + Ornithine <=> L-Citrulline + H+ + Phosphate in the cytosol. Ornithine carbamoyltransferase (EC 2.1.3.3), encoded by WP_093476130.1.
- L-Aspartate + ATP + L-Citrulline => AMP + N(omega)-(L-Arginino)succinate + H+ + Diphosphate in the cytosol. Argininosuccinate synthase (EC 6.3.4.5), encoded by WP_093477378.1.
- N(omega)-(L-Arginino)succinate <=> L-Arginine + Fumarate in the cytosol. Argininosuccinate lyase (EC 4.3.2.1), encoded by WP_093472936.1.
- L-Arginine + H+ => Agmatine + CO2 in the cytosol. Arginine decarboxylase (EC 4.1.1.19), encoded by WP_093471754.1 or WP_093473697.1.
- L-Arginine + Succinyl-CoA => Coenzyme A + H+ + N2-Succinyl-L-arginine in the cytosol. Arginine succinyltransferase (EC 2.3.1.109), encoded by WP_093471878.1 and WP_093471881.1.
- 2 H+ + 2 H2O + N2-Succinyl-L-arginine => CO2 + 2 Ammonium + N2-Succinyl-L-ornithine in the cytosol. Succinylarginine dihydrolase (EC 3.5.3.23), no gene assigned.
- 2-Oxoglutarate + N2-Succinyl-L-ornithine => L-Glutamate + N2-Succinyl-L-glutamate 5-semialdehyde in the cytosol. Succinylornithine transaminase (EC 2.6.1.81), encoded by WP_093471875.1.
- Acetyl-CoA + L-Glutamate => N-Acetyl-L-glutamate + Coenzyme A + H+ in the cytosol. N-acetylglutamate synthase (EC 2.3.1.1), encoded by WP_093472249.1 or WP_093472488.1.
- N-Acetyl-L-glutamate + ATP => N-Acetyl-L-glutamyl 5-phosphate + ADP in the cytosol. Acetylglutamate kinase (EC 2.7.2.8), encoded by WP_093474353.1.
- N-Acetyl-L-glutamate 5-semialdehyde + Nicotinamide adenine dinucleotide phosphate + Phosphate <=> N-Acetyl-L-glutamyl 5-phosphate + H+ + Nicotinamide adenine dinucleotide phosphate - reduced in the cytosol. N-acetyl-g-glutamyl-phosphate reductase (EC 1.2.1.38), encoded by WP_093478261.1.
- N2-Acetyl-L-ornithine + 2-Oxoglutarate <=> N-Acetyl-L-glutamate 5-semialdehyde + L-Glutamate in the cytosol. Acetylornithine transaminase (EC 2.6.1.11), encoded by WP_093471875.1.
- ATP + L-Glutamate => ADP + L-Glutamate 5-phosphate in the cytosol. Glutamate 5-kinase (EC 2.7.2.11), encoded by WP_093475055.1.
- L-Glutamate 5-phosphate + H+ + Nicotinamide adenine dinucleotide phosphate - reduced => L-Glutamate 5-semialdehyde + Nicotinamide adenine dinucleotide phosphate + Phosphate in the cytosol. Glutamate-5-semialdehyde dehydrogenase (EC 1.2.1.41), encoded by WP_093473582.1.
- L-Glutamate 5-semialdehyde => 1-Pyrroline-5-carboxylate + H+ + H2O in the cytosol. L-glutamate 5-semialdehyde dehydratase (spontaneous), spontaneous (no gene).
- 1-Pyrroline-5-carboxylate + 2 H2O + Nicotinamide adenine dinucleotide => L-Glutamate + H+ + Nicotinamide adenine dinucleotide - reduced in the cytosol. 1-pyrroline-5-carboxylate dehydrogenase (EC 1.5.1.12), encoded by WP_093476752.1.
- L-Glutamate + 2-keto-4-methylthiobutyrate => 2-Oxoglutarate + L-Methionine in the cytosol. 2-keto-4-methylthiobutyrate transamination (EC 2.6.1.5, 2.6.1.57), encoded by WP_093475417.1.
- 4-Aminobutanoate + 2-Oxoglutarate => L-Glutamate + Succinic semialdehyde in the cytosol. 4-aminobutyrate transaminase (EC 2.6.1.19), encoded by WP_093473022.1.
- H2O + Nicotinamide adenine dinucleotide + Succinic semialdehyde => 2 H+ + Nicotinamide adenine dinucleotide - reduced + Succinate in the cytosol. Succinate-semialdehyde dehydrogenase (NAD) (EC 1.2.1.24), encoded by WP_093473025.1.
- H2O + Nicotinamide adenine dinucleotide phosphate + Succinic semialdehyde => 2 H+ + Nicotinamide adenine dinucleotide phosphate - reduced + Succinate in the cytosol. Succinate-semialdehyde dehydrogenase (NADP) (EC 1.2.1.79), encoded by WP_093473025.1 or WP_093474077.1.
- 1-Pyrroline-5-carboxylate + 2 H+ + Nicotinamide adenine dinucleotide phosphate - reduced => Nicotinamide adenine dinucleotide phosphate + L-Proline in the cytosol. Pyrroline-5-carboxylate reductase (EC 1.5.1.2), encoded by WP_093475794.1.
- Flavin adenine dinucleotide oxidized + L-Proline => 1-Pyrroline-5-carboxylate + Flavin adenine dinucleotide reduced + H+ in the cytosol. Proline dehydrogenase (EC 1.5.99.8), encoded by WP_093476752.1.
- H2O + Nicotinamide adenine dinucleotide + N2-Succinyl-L-glutamate 5-semialdehyde => 2 H+ + Nicotinamide adenine dinucleotide - reduced + N2-Succinyl-L-glutamate in the cytosol. Succinylglutamic semialdehyde dehydrogenase (EC 1.2.1.71), no gene assigned.
- H2O + N2-Succinyl-L-glutamate => L-Glutamate + Succinate in the cytosol. Succinylglutamate desuccinylase (EC 3.5.1.96), no gene assigned.
- H+ + Ornithine => CO2 + Putrescine in the cytosol. Ornithine Decarboxylase (EC 4.1.1.17), encoded by WP_093472416.1.
- S-Adenosylmethioninamine + Putrescine => 5-Methylthioadenosine + H+ + Spermidine in the cytosol. Spermidine synthase (EC 2.5.1.16), encoded by WP_093478824.1.
- 5-Methylthioadenosine + Phosphate => Adenine + 5-Methylthio-5-deoxy-D-ribose 1-phosphate in the cytosol. 5  methylthioadenosine phosphorylase (EC 2.4.2.28), encoded by WP_093473780.1.
- 5-Methylthio-5-deoxy-D-ribose 1-phosphate <=> 5-Methylthio-5-deoxy-D-ribulose 1-phosphate in the cytosol. 5-methylthioribose-1-phosphate isomerase (EC 5.3.1.23), encoded by WP_093476245.1.
- 5-Methylthio-5-deoxy-D-ribulose 1-phosphate => H2O + 2,3-diketo-5-methylthio-1-phosphopentane in the cytosol. 5-Methylthio-5-deoxy-D-ribulose 1-phosphate dehydratase (EC 4.2.1.109), no gene assigned.
- 3 H2O + 2,3-diketo-5-methylthio-1-phosphopentane => Formate + 6 H+ + Phosphate + 2-keto-4-methylthiobutyrate in the cytosol. 2 3 diketo 5 methylthio 1 phosphopentane degradation reaction, no gene assigned.
- S-Adenosyl-L-methionine + H+ => S-Adenosylmethioninamine + CO2 in the cytosol. Adenosylmethionine decarboxylase (EC 4.1.1.50), no gene assigned.
- H2O + L-Prolinylglycine => Glycine + L-Proline in the cytosol. Aminopeptidase (pro-gly), encoded by WP_093475105.1 or WP_093477350.1.
- 2 ATP + L-Glutamine + H2O + Bicarbonate => 2 ADP + Carbamoyl phosphate + L-Glutamate + 2 H+ + Phosphate in the cytosol. Carbamoyl-phosphate synthase (glutamine-hydrolysing) (EC 6.3.5.5), encoded by WP_093477872.1 and WP_093477875.1.

Subsystem: Arginine and proline metabolism